Transport in Bacillus caseinilyticus SP
Subsystem of EMBL GEMs Bacillus caseinilyticus SP, a genome-scale metabolic model of Bacillus caseinilyticus SP. It holds 95 reactions and 134 genes.
The model file names no subsystems; reactions are grouped by the subsystem or pathway that their identifiers have in BiGG, VMH, KEGG or MetaCyc, so a group may be only a fragment of its pathway.

reaction | equation | compartment | EC | gene rule | PMID
2  hydroxymethyl phenol transport inout via proton symport | H+ [extracellular space] + 2 Hydroxymethyl phenol [extracellular space] ⇌ H+ [cytosol] + 2 Hydroxymethyl phenol [cytosol] | several | - | - | -
2 Phosphoglycolate transport inout via proton symport | H+ [extracellular space] + 2-Phosphoglycolate [extracellular space] ⇌ 2-Phosphoglycolate [cytosol] + H+ [cytosol] | several | - | - | -
3  AMP transport inout via proton symport | 3'-AMP [extracellular space] + H+ [extracellular space] ⇌ H+ [cytosol] + 3'-AMP [cytosol] | several | - | - | -
3  CMP transport in via proton symport | 3'-cmp [extracellular space] + H+ [extracellular space] ⇌ H+ [cytosol] + 3'-cmp [cytosol] | several | - | - | -
Guanosine 3  phsophate transport inout via proton symport | 3'-GMP [extracellular space] + H+ [extracellular space] ⇌ H+ [cytosol] + 3'-GMP [cytosol] | several | - | - | -
3  UMP transport in via proton symport | 3'-UMP [extracellular space] + H+ [extracellular space] ⇌ H+ [cytosol] + 3'-UMP [cytosol] | several | - | - | -
4-hydroxy-L-threonine transport | 4-Hydroxy-L-threonine [extracellular space] ⇌ 4-Hydroxy-L-threonine [periplasm] | several | - | - | -
5 Methylthio D ribose transport inout via proton symport | 5-Methylthio-D-ribose [extracellular space] + H+ [extracellular space] ⇌ 5-Methylthio-D-ribose [cytosol] + H+ [cytosol] | several | - | - | -
L arabinitol transport via passive diffusion | L Arabinitol [extracellular space] ⇌ L Arabinitol [cytosol] | several | - | - | -
L-arabinose transport via ABC system | ATP [cytosol] + H2O [cytosol] + L-Arabinose [extracellular space] → ADP [cytosol] + L-Arabinose [cytosol] + H+ [cytosol] + Phosphate [cytosol] | several | 3.6.3.17 | WP_090892411.1 or (WP_090891980.1 and WP_090891981.1 and WP_090892089.1) | -
L-arabinose transport via proton symport | L-Arabinose [extracellular space] + H+ [extracellular space] ⇌ L-Arabinose [cytosol] + H+ [cytosol] | several | - | WP_090892483.1 | -
Arbutin transport via PEPPyr PTS | Phosphoenolpyruvate [cytosol] + Arbutin [extracellular space] → Arbutin 6-phosphate [cytosol] + Pyruvate [cytosol] | several | - | WP_090890748.1 and WP_090893279.1 and WP_090893280.1 | -
L asparagine reversible transport via proton symport | L-Asparagine [extracellular space] + H+ [extracellular space] ⇌ L-Asparagine [cytosol] + H+ [cytosol] | several | - | WP_090892083.1 | -
L aspartate reversible transport via proton symport | L-Aspartate [extracellular space] + H+ [extracellular space] ⇌ L-Aspartate [cytosol] + H+ [cytosol] | several | - | WP_090892083.1 | -
Cadmium transport out via ABC system | ATP [cytosol] + Cadmium [cytosol] + H2O [cytosol] → ADP [cytosol] + H+ [cytosol] + Phosphate [cytosol] + Cadmium [extracellular space] | several | 3.6.3.46 | WP_090890767.1 or WP_090891850.1 | -
Choline sulfate transport in via ABC system | ATP [cytosol] + H2O [cytosol] + Choline sulfate [extracellular space] → ADP [cytosol] + H+ [cytosol] + Phosphate [cytosol] + Choline sulfate [cytosol] | several | - | - | -
Citrate transport in via Ni complex | Citrate [extracellular space] + H+ [extracellular space] + Nickel [extracellular space] → Citrate [cytosol] + H+ [cytosol] + Nickel [cytosol] | several | - | - | -
Cobalt transport via ABC system | ATP [cytosol] + H2O [cytosol] + Co2+ [extracellular space] → ADP [cytosol] + Co2+ [cytosol] + H+ [cytosol] + Phosphate [cytosol] | several | - | (WP_090890531.1 and WP_090890533.1) or (WP_090892815.1 and WP_090892816.1 and WP_090892817.1) | -
Chromate transport out via proton antiport | H+ [extracellular space] + Chromate [cytosol] → H+ [cytosol] + Chromate [extracellular space] | several | - | WP_090885814.1 or WP_090885816.1 | -
Copper export via ATPase | ATP [cytosol] + Cu2+ [cytosol] + H2O [cytosol] → ADP [cytosol] + H+ [cytosol] + Phosphate [cytosol] + Cu2+ [extracellular space] | several | 3.6.3.4 | WP_090886862.1 or WP_090887751.1 | -
Cytidine transport in via proton symport | Cytidine [extracellular space] + H+ [extracellular space] → Cytidine [cytosol] + H+ [cytosol] | several | - | WP_090890521.1 | -
D-alanine transport via proton symport | D-Alanine [extracellular space] + H+ [extracellular space] ⇌ D-Alanine [cytosol] + H+ [cytosol] | several | - | WP_090886046.1 or WP_090893227.1 | -
Dipeptide transport via ABC system  cgly | ATP [cytosol] + H2O [cytosol] + Cys-Gly [extracellular space] → ADP [cytosol] + Cys-Gly [cytosol] + H+ [cytosol] + Phosphate [cytosol] | several | - | WP_090892725.1 and WP_090892726.1 and WP_090892727.1 and WP_090892746.1 | -
D-serine transport via proton symport | H+ [extracellular space] + D-Serine [extracellular space] ⇌ H+ [cytosol] + D-Serine [cytosol] | several | - | WP_090893227.1 | -
Iron (II) transport via ABC system | ATP [cytosol] + H2O [cytosol] + Fe2+ [extracellular space] → ADP [cytosol] + Fe2+ [cytosol] + H+ [cytosol] + Phosphate [cytosol] | several | - | WP_090886134.1 or WP_090892197.1 or WP_090893032.1 or (WP_090890079.1 and WP_090890081.1 and WP_090892496.1) or (WP_090891698.1 and WP_090891699.1 and WP_090891824.1) | -
Iron  III  dicitrate transport via ABC system | ATP [cytosol] + H2O [cytosol] + 2 Citrate [extracellular space] + Fe3+ [extracellular space] → ADP [cytosol] + 2 Citrate [cytosol] + Fe3+ [cytosol] + H+ [cytosol] + Phosphate [cytosol] | several | - | WP_090892417.1 and WP_090892418.1 and WP_090892419.1 | -
D-fructose transport via PEP:Pyr PTS | Phosphoenolpyruvate [cytosol] + D-Fructose [extracellular space] → D-Fructose 1-phosphate [cytosol] + Pyruvate [cytosol] | several | - | WP_090884627.1 or WP_090885810.1 or (WP_090884627.1 and WP_090884631.1) or (WP_090891715.1 and WP_090893112.1) or (WP_090885810.1 and WP_090893279.1 and WP_090893280.1) | -
Fumarate reversible transport via symport | Fumarate [extracellular space] + H+ [extracellular space] ⇌ Fumarate [cytosol] + H+ [cytosol] | several | - | WP_090892214.1 | -
Galactitol transport via PEP:Pyr PTS | Phosphoenolpyruvate [cytosol] + Galactitol [extracellular space] → Galactitol 1-phosphate [cytosol] + Pyruvate [cytosol] | several | - | - | -
D-glucosamine transport via PEP:Pyr PTS | Phosphoenolpyruvate [cytosol] + D-Glucosamine [extracellular space] → D-Glucosamine 6-phosphate [cytosol] + Pyruvate [cytosol] | several | - | WP_090893104.1 and WP_090893279.1 and WP_090893280.1 | -
D gluconate transport via proton symport | H+ [extracellular space] + D Gluconate [extracellular space] → H+ [cytosol] + D Gluconate [cytosol] | several | - | WP_090885330.1 | -
D-gluconate transport via proton symport, reversible | D-Gluconate [extracellular space] + H+ [extracellular space] ⇌ D-Gluconate [cytosol] + H+ [cytosol] | several | - | WP_090885330.1 | -
D-glucose transport via PEP:Pyr PTS | Phosphoenolpyruvate [cytosol] + D-Glucose [extracellular space] → D-Glucose 6-phosphate [cytosol] + Pyruvate [cytosol] | several | - | WP_090892469.1 or (WP_090892469.1 and WP_090893106.1) or (WP_090891303.1 and WP_090893279.1 and WP_090893280.1) | -
Glucan transport via ATP transporter | ATP [cytosol] + H2O [cytosol] + Beta-1,3/1,4-glucan (Barley, n=6, Glc beta1->3,4 Glc) [extracellular space] → ADP [cytosol] + H+ [cytosol] + Phosphate [cytosol] + Beta-1,3/1,4-glucan (Barley, n=6, Glc beta1->3,4 Glc) [cytosol] | several | - | - | -
Glucan transport via ATP transporter | ATP [cytosol] + H2O [cytosol] + Beta-1,3/1,4-glucan (Barley, n=4, Glc beta1->3,4 Glc) [extracellular space] → ADP [cytosol] + H+ [cytosol] + Phosphate [cytosol] + Beta-1,3/1,4-glucan (Barley, n=4, Glc beta1->3,4 Glc) [cytosol] | several | - | - | -
Glycerol 3 phosphate transport in via proton symport | Glycerol 3-phosphate [extracellular space] + H+ [extracellular space] → Glycerol 3-phosphate [cytosol] + H+ [cytosol] | several | - | WP_090892667.1 | -
Glycine betaine transport via ABC system | ATP [cytosol] + H2O [cytosol] + Glycine betaine [extracellular space] → ADP [cytosol] + Glycine betaine [cytosol] + H+ [cytosol] + Phosphate [cytosol] | several | - | WP_090890028.1 and WP_090890031.1 and WP_090890174.1 | -
Glycine betaine transport via proton symport, reversible | Glycine betaine [extracellular space] + H+ [extracellular space] ⇌ Glycine betaine [cytosol] + H+ [cytosol] | several | - | WP_090887621.1 | -
Sn-Glycerol 3-phosphate transport via ABC system | ATP [cytosol] + H2O [cytosol] + Glycerol 3-phosphate [extracellular space] → ADP [cytosol] + Glycerol 3-phosphate [cytosol] + H+ [cytosol] + Phosphate [cytosol] | several | 3.6.3.20 | (WP_090891619.1 and WP_090891620.1 and WP_090893120.1) or (WP_090885672.1 and WP_090885674.1 and WP_090886032.1 and WP_090890179.1) | -
Glycerol-3-phosphate : phosphate antiporter | Phosphate [cytosol] + Glycerol 3-phosphate [extracellular space] → Glycerol 3-phosphate [cytosol] + Phosphate [extracellular space] | several | - | WP_090892667.1 | -
Bicarbonate transport via ABC | ATP [cytosol] + H2O [cytosol] + Bicarbonate [extracellular space] → ADP [cytosol] + H+ [cytosol] + Bicarbonate [cytosol] + Phosphate [cytosol] | several | - | WP_090891105.1 and WP_090891107.1 and WP_090891108.1 | -
Hexadecanoate transport via proton symport | H+ [periplasm] + Hexadecanoate (n-C16:0) [periplasm] → H+ [cytosol] + Hexadecanoate (n-C16:0) [cytosol] | several | - | WP_090891887.1 | -
Hydroquinone transport inout via proton symport | H+ [extracellular space] + Hydroquinone [extracellular space] ⇌ H+ [cytosol] + Hydroquinone [cytosol] | several | - | - | -
Indoleacetaldehyde transport  extracellular | Indole 3 acetaldehyde [cytosol] ⇌ Indole 3 acetaldehyde [extracellular space] | several | - | - | -
L isoleucine reversible transport via proton symport | H+ [extracellular space] + L-Isoleucine [extracellular space] ⇌ H+ [cytosol] + L-Isoleucine [cytosol] | several | - | WP_090890884.1 or (WP_090890930.1 and WP_090890931.1) | -
Inositol transport in via proton symport | H+ [extracellular space] + Myo-Inositol [extracellular space] ⇌ H+ [cytosol] + Myo-Inositol [cytosol] | several | - | - | -
Potassium ABC transporter | ATP [cytosol] + H2O [cytosol] + Potassium [extracellular space] → ADP [cytosol] + H+ [cytosol] + Potassium [cytosol] + Phosphate [cytosol] | several | 3.6.3.12 | WP_090884769.1 and WP_090884771.1 and WP_090884773.1 | -
Potassium transport via uniport (facilitated diffusion) | Potassium [extracellular space] → Potassium [cytosol] | several | - | WP_090892063.1 | -
Lactose transport via ABC system (import) | ATP [cytosol] + H2O [cytosol] + Lactose [extracellular space] → ADP [cytosol] + H+ [cytosol] + Lactose [cytosol] + Phosphate [cytosol] | several | - | WP_090891133.1 and WP_090891135.1 and WP_090891178.1 | -
L leucine reversible transport via proton symport | H+ [extracellular space] + L-Leucine [extracellular space] ⇌ H+ [cytosol] + L-Leucine [cytosol] | several | - | WP_090890884.1 or (WP_090890930.1 and WP_090890931.1) | -
Laminoribiose transport via ABC-transporter | ATP [cytosol] + H2O [cytosol] + Laminaribiose [extracellular space] → ADP [cytosol] + H+ [cytosol] + Phosphate [cytosol] + Laminaribiose [cytosol] | several | - | - | -
L lysine transport out via proton antiport reversible | L-Lysine [cytosol] + H+ [extracellular space] → H+ [cytosol] + L-Lysine [extracellular space] | several | - | WP_090889397.1 or WP_090891722.1 | -
Malate HNa lactate antiporter | L-Lactate [cytosol] + Sodium [cytosol] + 2 H+ [extracellular space] + L-Malate [extracellular space] → 2 H+ [cytosol] + L-Malate [cytosol] + L-Lactate [extracellular space] + Sodium [extracellular space] | several | - | WP_090892622.1 | -
L malate reversible transport via proton symport | H+ [extracellular space] + L-Malate [extracellular space] ⇌ H+ [cytosol] + L-Malate [cytosol] | several | - | WP_090892083.1 or WP_090892214.1 | -
Malate transport via diffusion (periplasm to cytosol) | H+ [periplasm] + L-Malate [periplasm] ⇌ H+ [cytosol] + L-Malate [cytosol] | several | - | - | -
Namalate symporter | L-Malate [extracellular space] + Sodium [extracellular space] → L-Malate [cytosol] + Sodium [cytosol] | several | - | WP_090892172.1 | -
Maltose transport via ABC system | ATP [cytosol] + H2O [cytosol] + Maltose [extracellular space] → ADP [cytosol] + H+ [cytosol] + Maltose [cytosol] + Phosphate [cytosol] | several | 3.6.3.19 | (WP_090892204.1 and WP_090893292.1 and WP_090893293.1) or (WP_090885672.1 and WP_090885674.1 and WP_090886032.1 and WP_090890179.1) | -
MALTHPabc | ATP [cytosol] + H2O [cytosol] + Maltoheptaose [extracellular space] → ADP [cytosol] + H+ [cytosol] + Maltoheptaose [cytosol] + Phosphate [cytosol] | several | - | - | -
Maltose transport via PEP:Pyr PTS | Phosphoenolpyruvate [cytosol] + Maltose [extracellular space] → Maltose 6'-phosphate [cytosol] + Pyruvate [cytosol] | several | - | WP_090889796.1 and WP_090893279.1 and WP_090893280.1 | -
D-mannose transport via PEP:Pyr PTS | Phosphoenolpyruvate [cytosol] + D-Mannose [extracellular space] → D-Mannose 6-phosphate [cytosol] + Pyruvate [cytosol] | several | - | WP_090884627.1 or (WP_090892654.1 and WP_090893279.1 and WP_090893280.1) | -
Mannotetraose transport via ABC transporter | ATP [cytosol] + H2O [cytosol] + Mannotetraose [extracellular space] → ADP [cytosol] + H+ [cytosol] + Phosphate [cytosol] + Mannotetraose [cytosol] | several | - | - | -
L-methionine transport via ABC system | ATP [cytosol] + H2O [cytosol] + L-Methionine [extracellular space] → ADP [cytosol] + H+ [cytosol] + L-Methionine [cytosol] + Phosphate [cytosol] | several | - | (WP_090884906.1 and WP_090892881.1 and WP_090892882.1) or (WP_090892921.1 and WP_090892922.1 and WP_090892998.1) | -
L methionine S oxide transport via ABC system | ATP [cytosol] + H2O [cytosol] + L Methionine S oxide [extracellular space] → ADP [cytosol] + H+ [cytosol] + Phosphate [cytosol] + L Methionine S oxide [cytosol] | several | - | WP_090892921.1 and WP_090892922.1 and WP_090892998.1 | -
L methionine R oxide transport via ABC system | ATP [cytosol] + H2O [cytosol] + L methionine R oxide [extracellular space] → ADP [cytosol] + H+ [cytosol] + Phosphate [cytosol] + L methionine R oxide [cytosol] | several | - | WP_090892921.1 and WP_090892922.1 and WP_090892998.1 | -
Magnesium transport in/out via permease (no H+) | Magnesium [extracellular space] → Magnesium [cytosol] | several | - | WP_090890067.1 | -
Manganese transport via ABC system | ATP [cytosol] + H2O [cytosol] + Mn2+ [extracellular space] → ADP [cytosol] + H+ [cytosol] + Mn2+ [cytosol] + Phosphate [cytosol] | several | 3.6.3.35 | WP_090892579.1 or (WP_090886401.1 and WP_090886403.1) or (WP_090884940.1 and WP_090884941.1 and WP_090884943.1 and WP_090884945.1) | -
Mannitol transport via PEP:Pyr PTS | Phosphoenolpyruvate [cytosol] + D-Mannitol [extracellular space] → D-Mannitol 1-phosphate [cytosol] + Pyruvate [cytosol] | several | - | WP_090889811.1 and WP_090893279.1 and WP_090893280.1 | -
Molybdate transport via ABC system | ATP [cytosol] + H2O [cytosol] + Molybdate [extracellular space] → ADP [cytosol] + H+ [cytosol] + Molybdate [cytosol] + Phosphate [cytosol] | several | 3.6.3.29 | WP_090884190.1 and WP_090884192.1 and WP_090884194.1 | -
Sodium proton antiporter (H:NA is 2) | Sodium [cytosol] + 2 H+ [extracellular space] → 2 H+ [cytosol] + Sodium [extracellular space] | several | - | WP_090892661.1 | -
Ammonia ireversible transport (periplasm) | H+ [periplasm] + Ammonium [periplasm] → H+ [cytosol] + Ammonium [cytosol] | several | - | WP_090888440.1 | -
Nitrate transport in via proton symport | H+ [extracellular space] + Nitrate [extracellular space] → H+ [cytosol] + Nitrate [cytosol] | several | - | WP_090889039.1 | -
O-antigen unit (O5) translocase | H+ [periplasm] + Undecaprenyl diphosphate galactose-rhamnose-mannose-abequose-acetyl [cytosol] → H+ [cytosol] + Undecaprenyl diphosphate galactose-rhamnose-mannose-abequose-acetyl [periplasm] | several | - | - | -
O-antigen unit (O5) translocase | Undecaprenyl diphosphate galactose-rhamnose-mannose-abequose-acetyl [periplasm] → Undecaprenyl diphosphate galactose-rhamnose-mannose-abequose-acetyl [extracellular space] | several | - | - | -
Phosphate transport via ABC system | ATP [cytosol] + H2O [cytosol] + Phosphate [extracellular space] → ADP [cytosol] + H+ [cytosol] + 2 Phosphate [cytosol] | several | 3.6.3.27 | WP_090889242.1 and WP_090889245.1 and WP_090889249.1 and WP_090889252.1 | -
Phosphate transport in/out via three Na+ symporter | 3 Sodium [extracellular space] + Phosphate [extracellular space] → 3 Sodium [cytosol] + Phosphate [cytosol] | several | - | WP_090886334.1 or WP_090886430.1 | -
Salicin transport via PEP:Pyr PTS | Phosphoenolpyruvate [cytosol] + Salicin [extracellular space] → Pyruvate [cytosol] + Salicin 6-phosphate [cytosol] | several | - | WP_090890748.1 and WP_090893279.1 and WP_090893280.1 | -
Sulfate transport in via proton symport | H+ [extracellular space] + Sulfate [extracellular space] → H+ [cytosol] + Sulfate [cytosol] | several | - | WP_090890785.1 or WP_090891096.1 or WP_090892973.1 or WP_090893101.1 | -
Sulfur diffusion | Sulfur [extracellular space] ⇌ Sulfur [cytosol] | several | - | none (spontaneous) | -
Sucrose transport via PEP:Pyr PTS | Phosphoenolpyruvate [cytosol] + Sucrose [extracellular space] → Pyruvate [cytosol] + Sucrose 6-phosphate [cytosol] | several | - | WP_090891439.1 or (WP_090885531.1 and WP_090893279.1 and WP_090893280.1) or (WP_090892683.1 and WP_090893279.1 and WP_090893280.1) | -
Taurine transport via ABC system | ATP [cytosol] + H2O [cytosol] + Taurine [extracellular space] → ADP [cytosol] + H+ [cytosol] + Phosphate [cytosol] + Taurine [cytosol] | several | 3.6.3.36 | WP_090891105.1 and WP_090891107.1 and WP_090891108.1 | -
Thymidine transport in via proton symport | H+ [extracellular space] + Thymidine [extracellular space] → H+ [cytosol] + Thymidine [cytosol] | several | - | WP_090890521.1 | -
Trehalose transport via PEP:Pyr PTS | Phosphoenolpyruvate [cytosol] + Trehalose [extracellular space] → Pyruvate [cytosol] + Alpha,alpha'-Trehalose 6-phosphate [cytosol] | several | 2.7.1.69 | WP_090885531.1 and WP_090893279.1 and WP_090893280.1 | -
Uracil transport in via proton symport | H+ [extracellular space] + Uracil [extracellular space] → H+ [cytosol] + Uracil [cytosol] | several | - | WP_090887383.1 | -
L valine reversible transport via proton symport | H+ [extracellular space] + L-Valine [extracellular space] ⇌ H+ [cytosol] + L-Valine [cytosol] | several | - | WP_090890884.1 or (WP_090890930.1 and WP_090890931.1) | -
Xylotriose ABC transport | ATP [cytosol] + H2O [cytosol] + Xylotriose [extracellular space] → ADP [cytosol] + H+ [cytosol] + Phosphate [cytosol] + Xylotriose [cytosol] | several | - | - | -
D-xylose transport via ABC system | ATP [cytosol] + H2O [cytosol] + D-Xylose [extracellular space] → ADP [cytosol] + H+ [cytosol] + Phosphate [cytosol] + D-Xylose [cytosol] | several | - | WP_090884289.1 and WP_090885857.1 and WP_090885883.1 | -
Oligo-xylan ABC transport | ATP [cytosol] + H2O [cytosol] + Xylan (4 backbone units, 1 glcur side chain) [extracellular space] → ADP [cytosol] + H+ [cytosol] + Phosphate [cytosol] + Xylan (4 backbone units, 1 glcur side chain) [cytosol] | several | - | - | -
Xylobiose ABC transport | ATP [cytosol] + H2O [cytosol] + Xylobiose [extracellular space] → ADP [cytosol] + H+ [cytosol] + Phosphate [cytosol] + Xylobiose [cytosol] | several | - | - | -
Zinc transport via ABC system | ATP [cytosol] + H2O [cytosol] + Zinc [extracellular space] → ADP [cytosol] + H+ [cytosol] + Phosphate [cytosol] + Zinc [cytosol] | several | 3.6.3.5 | WP_090892579.1 or (WP_090886401.1 and WP_090886403.1) | -
Acetoin transport via ABC system | ATP [cytosol] + H2O [cytosol] + R Acetoin [extracellular space] → ADP [cytosol] + H+ [cytosol] + Phosphate [cytosol] + R Acetoin [cytosol] | several | - | WP_090886852.1 and WP_090886854.1 and WP_090890243.1 and WP_090890244.1 | -
Acetoin efflux  via ABC system | ATP [cytosol] + H2O [cytosol] + R Acetoin [cytosol] → ADP [cytosol] + H+ [cytosol] + Phosphate [cytosol] + R Acetoin [extracellular space] | several | - | WP_090886852.1 and WP_090886854.1 and WP_090890243.1 and WP_090890244.1 | -
Nitrite transport in via proton symport, reversible | H+ [extracellular space] + Nitrite [extracellular space] ⇌ H+ [cytosol] + Nitrite [cytosol] | several | - | WP_090884275.1 or WP_090889688.1 | -
Nitrite transport out via proton antiport | Nitrite [cytosol] + H+ [extracellular space] → H+ [cytosol] + Nitrite [extracellular space] | several | - | WP_090884275.1 or WP_090891807.1 | -
D-ribose transport via ABC system | ATP [cytosol] + H2O [cytosol] + D-Ribose [extracellular space] → ADP [cytosol] + H+ [cytosol] + Phosphate [cytosol] + D-Ribose [cytosol] | several | 3.6.3.17 | WP_090892707.1 and WP_090892709.1 and WP_090892710.1 and WP_090892744.1 | -
D ribose transport out via ABC system | ATP [cytosol] + H2O [cytosol] + D-Ribose [cytosol] → ADP [cytosol] + H+ [cytosol] + Phosphate [cytosol] + D-Ribose [extracellular space] | several | - | WP_090892707.1 and WP_090892709.1 and WP_090892710.1 and WP_090892744.1 | -

Genes: WP_090886852.1, WP_090886854.1, WP_090890243.1, WP_090890244.1, WP_090892411.1, WP_090891980.1, WP_090891981.1, WP_090892089.1, WP_090892483.1, WP_090890748.1, WP_090893279.1, WP_090893280.1, WP_090892083.1, WP_090890767.1, WP_090891850.1, WP_090890531.1, WP_090890533.1, WP_090892815.1, WP_090892816.1, WP_090892817.1, WP_090885814.1, WP_090885816.1, WP_090886862.1, WP_090887751.1, WP_090890521.1, WP_090886046.1, WP_090893227.1, WP_090892725.1, WP_090892726.1, WP_090892727.1, WP_090892746.1, WP_090886134.1, WP_090892197.1, WP_090893032.1, WP_090890079.1, WP_090890081.1, WP_090892496.1, WP_090891698.1, WP_090891699.1, WP_090891824.1, WP_090892417.1, WP_090892418.1, WP_090892419.1, WP_090884627.1, WP_090885810.1, WP_090884631.1, WP_090891715.1, WP_090893112.1, WP_090892214.1, WP_090893104.1, WP_090885330.1, WP_090892469.1, WP_090893106.1, WP_090891303.1, WP_090892667.1, WP_090890028.1, WP_090890031.1, WP_090890174.1, WP_090887621.1, WP_090891619.1, WP_090891620.1, WP_090893120.1, WP_090885672.1, WP_090885674.1, WP_090886032.1, WP_090890179.1, WP_090891105.1, WP_090891107.1, WP_090891108.1, WP_090891887.1, WP_090890884.1, WP_090890930.1, WP_090890931.1, WP_090884769.1, WP_090884771.1, WP_090884773.1, WP_090892063.1, WP_090891133.1, WP_090891135.1, WP_090891178.1, WP_090889397.1, WP_090891722.1, WP_090892622.1, WP_090892172.1, WP_090892204.1, WP_090893292.1, WP_090893293.1, WP_090889796.1, WP_090892654.1, WP_090884906.1, WP_090892881.1, WP_090892882.1, WP_090892921.1, WP_090892922.1, WP_090892998.1, WP_090890067.1, WP_090892579.1, WP_090886401.1, WP_090886403.1, WP_090884940.1, WP_090884941.1, WP_090884943.1, WP_090884945.1, WP_090889811.1, WP_090884190.1, WP_090884192.1, WP_090884194.1, WP_090892661.1, WP_090888440.1, WP_090884275.1, WP_090889688.1, WP_090891807.1, WP_090889039.1, WP_090889242.1, WP_090889245.1, WP_090889249.1, WP_090889252.1, WP_090886334.1, WP_090886430.1, WP_090892707.1, WP_090892709.1, WP_090892710.1, WP_090892744.1, WP_090890785.1, WP_090891096.1, WP_090892973.1, WP_090893101.1, WP_090891439.1, WP_090885531.1, WP_090892683.1, WP_090887383.1, WP_090884289.1, WP_090885857.1, WP_090885883.1